Organism: Kineococcus xinjiangensis. Proteins placed by automatic annotation (unreviewed entries).

Member: purine-nucleoside phosphorylase (EC 2.4.2.1). Genes: CLV92_103224 (A0A2S6ITW4)
  a purine 2'-deoxy-D-ribonucleoside + phosphate = a purine nucleobase + 2-deoxy-alpha-D-ribose 1-phosphate [RHEA:36431]

Pathway: purine nucleoside salvage (purine metabolism) in Kineococcus xinjiangensis.
